AGORA2 Clostridium acetobutylicum ATCC 824: Arginine and proline metabolism
Organism: Clostridium acetobutylicum ATCC 824
17 reactions and 19 genes.

- 1-Pyrroline-4-hydroxy-2-carboxylate + H2O + H+ <-> 2,5-Dioxopentanoate + Ammonium in the cytosol. 1-Pyrroline-4-hydroxy-2-carboxylate aminohydrolase (decyclizing) (EC 3.5.4.22), encoded by g.602.peg.3208.
- N-acetyl-L-glutamate(2-) + ATP -> N-acetyl-L-gamma-glutamyl phosphate(3-) + ADP in the cytosol. acetylglutamate kinase (EC 2.7.2.8), encoded by 272562.8.2588_19_1.peg or 272562.8.3203_19_1.peg.
- N(2)-acetyl-L-ornithine + Carbamoyl phosphate -> N-Acetyl-L-citrulline + phosphate in the cytosol. N-acetylornithine carbamoyltransferase (EC 2.1.3.9), encoded by 272562.1.peg.486.
- N(2)-acetyl-L-ornithine + 2-Oxoglutarate <-> 2-acetamido-5-oxopentanoate + L-glutamate in the cytosol. acetylornithine transaminase (EC 2.6.1.11), encoded by 272562.8.2587_7.peg.
- ATP + L-glutamate -> ADP + L-Glutamate 5-phosphate in the cytosol. glutamate 5-kinase (EC 2.7.2.11), encoded by 272562.8.3431.peg.
- S-Adenosyl-L-methionine + H+ <-> S-Adenosylmethioninamine + CO2 in the cytosol. Adenosylmethionine Decarboxylase (EC 4.1.1.50), encoded by g.602.peg.1380.
- L-arginine + H+ -> agmatinium(2+) + CO2 in the cytosol. arginine decarboxylase (EC 4.1.1.19), encoded by g.602.peg.1760.
- 2-Oxoglutarate + erythro-4-hydroxy-L-glutamate(1-) -> 4-hydroxy-2-oxoglutarate(2-) + L-glutamate in the cytosol. L-Erythro-4-Hydroxyglutamate:2-Oxoglutarate Aminotransferase (EC 2.6.1.1), encoded by g.602.peg.2140 or g.602.peg.957 or g.602.peg.1373.
- 4-hydroxy-2-oxoglutarate(2-) <-> glyoxylate + Pyruvate in the cytosol. 2-dehydro-3-deoxy-phosphogluconate aldolase (EC 4.1.2.14), encoded by ((g.602.peg.3608 or g.602.peg.2232) and (g.602.peg.3608 or g.602.peg.2232)) or (g.602.peg.3608 or g.602.peg.2232).
- gamma-glutamyl-gamma-butyraldehyde + H2O + NADP+ <-> gamma-glutamyl-gamma aminobutyric acid + 2 H+ + NADPH in the cytosol. gamma-glutamyl-gamma aminobutyric acid dehydrogenase (EC 1.2.1.-), encoded by g.602.peg.3588 or g.602.peg.1975.
- gamma-glutamyl-gamma-butyraldehyde + H2O + NAD+ <-> gamma-glutamyl-gamma aminobutyric acid + 2 H+ + NADH in the cytosol. Gamma-glutamyl-gamma aminobutyric acid dehydrogenase, NAD (EC 1.2.1.-), encoded by g.602.peg.3588 or g.602.peg.1975.
- 5-Methylthioadenosine + H2O -> 5-Methylthio-D-ribose + Adenine in the cytosol. methylthioadenosine nucleosidase (EC 3.2.2.16), encoded by (g.602.peg.1655 or g.602.peg.1546) and (g.602.peg.1546 or g.602.peg.1655).
- NADP+ + L-proline <-> 1-Pyrroline-5-carboxylate + 2 H+ + NADPH in the cytosol. L-ProlineNADP+ 5-oxidoreductase (EC 1.5.1.2), encoded by 272562.1.peg.3375.
- NAD+ + L-proline -> 1-Pyrroline-5-carboxylate + 2 H+ + NADH in the cytosol. L-ProlineNAD+ 5-Oxidoreductase (EC 1.5.1.2, 1.5.99.8), encoded by g.602.peg.2027.
- H2O + N-succinyl-L-citrulline -> L-citrulline + H+ + Succinate in the cytosol. N-succinyl-L-citrulline desuccinylase (spontaneous), no gene assigned.
- Ornithine + Succinate -> H2O + N2-Succinyl-L-ornithine in the cytosol. putative succinylornthine synthesis (hypothetical reaction), no gene assigned.
- H2O + 2 H+ + Urea -> CO2 + 2 Ammonium in the cytosol. urease (EC 3.5.1.5), no gene assigned.

Genes: g.602.peg.3208, 272562.8.2588_19_1.peg, 272562.8.3203_19_1.peg, 272562.1.peg.486, 272562.8.2587_7.peg, g.602.peg.1380, g.602.peg.1760, g.602.peg.3608, g.602.peg.2232, g.602.peg.2140, g.602.peg.957, g.602.peg.1373, g.602.peg.3588, g.602.peg.1975, 272562.8.3431.peg, g.602.peg.1655, g.602.peg.1546, 272562.1.peg.3375, g.602.peg.2027